Secondary metabolism > phenolics > coumarin biosynthesis > coumarin synthase (COSY)
Sorghum bicolor, MapMan bin assignment (PLAZA 5.0)

Identifier: 9.2.3.1
Parent bin: Secondary metabolism > phenolics > coumarin biosynthesis

Genes assigned to this bin (1):
- LOC8069169 (3'-N-debenzoyl-2'-deoxytaxol N-benzoyltransferase)
